One subsystem of EMBL GEMs Neiella marina J221, a genome-scale metabolic model of Neiella marina J221: 20 reactions and 30 genes.
The model file names no subsystems; reactions are grouped by the subsystem or pathway that their identifiers have in BiGG, VMH, KEGG or MetaCyc, so a group may be only a fragment of its pathway.

1. Alcohol dehydrogenase (ethanol, NADP), EC 1.1.1.1, 1.1.1.184, 1.1.1.2
   Ethanol + NADP+ <-> Acetaldehyde + H+ + NADPH  (cytosol)
   Genes: WP_087505033.1

2. Enolase, EC 4.2.1.11
   D-Glycerate 2-phosphate <-> H2O + Phosphoenolpyruvate  (cytosol)
   Genes: WP_087505425.1

3. Pyruvate kinase, EC 2.7.1.40
   ADP + H+ + Phosphoenolpyruvate -> ATP + Pyruvate  (cytosol)
   Genes: WP_087504730.1 or WP_087507194.1 or WP_087507206.1

4. Pyruvate dehydrogenase, EC 2.3.1.12
   CoA + NAD+ + Pyruvate -> Acetyl-CoA + CO2 + NADH  (cytosol)
   Genes: WP_087505453.1 and WP_087505454.1 and WP_087505455.1

5. Hexokinase (D-glucose:ATP), EC 2.7.1.2
   ATP + D-Glucose -> ADP + D-Glucose 6-phosphate + H+  (cytosol)
   Genes: WP_087504727.1 or WP_087505883.1

6. Glucose-6-phosphate isomerase, EC 5.3.1.9
   D-Glucose 6-phosphate <-> D-Fructose 6-phosphate  (cytosol)
   Genes: WP_087507713.1

7. Fructose 6-phosphate aldolase, EC 4.1.2
   D-Fructose 6-phosphate <-> Dihydroxyacetone + Glyceraldehyde 3-phosphate  (cytosol)
   Genes: WP_087505862.1

8. Fructose-bisphosphate aldolase, EC 4.1.2.13
   D-Fructose 1,6-bisphosphate <-> Dihydroxyacetone phosphate + Glyceraldehyde 3-phosphate  (cytosol)
   Genes: WP_087505053.1 or WP_087506826.1

9. Triose-phosphate isomerase, EC 5.3.1.1
   Dihydroxyacetone phosphate <-> Glyceraldehyde 3-phosphate  (cytosol)
   Genes: WP_087504088.1

10. Glyceraldehyde-3-phosphate dehydrogenase, EC 1.2.1.59
   Glyceraldehyde 3-phosphate + NAD+ + Phosphate <-> 3-Phospho-D-glyceroyl phosphate + H+ + NADH  (cytosol)
   Genes: WP_087504159.1 or WP_087504726.1

11. Phosphoglycerate kinase, EC 2.7.2.3
   3-Phospho-D-glycerate + ATP <-> 3-Phospho-D-glyceroyl phosphate + ADP  (cytosol)
   Genes: WP_087505145.1

12. Phosphofructokinase, EC 2.7.1.11
   ATP + D-Fructose 6-phosphate -> ADP + D-Fructose 1,6-bisphosphate + H+  (cytosol)
   Genes: WP_087506865.1

13. Fructose-bisphosphatase, EC 3.1.3.11
   D-Fructose 1,6-bisphosphate + H2O -> D-Fructose 6-phosphate + Phosphate  (cytosol)
   Genes: WP_087504420.1 or WP_087506492.1

14. Phosphoglycerate mutase, EC 5.4.2.12
   D-Glycerate 2-phosphate <-> 3-Phospho-D-glycerate  (cytosol)
   Genes: WP_087505164.1 or WP_087507449.1

15. 1,4-alpha-glucan branching enzyme (glycogen -> bglycogen), EC 2.4.1.18
   Glycogen -> Branching glycogen  (cytosol)
   Genes: WP_087504724.1

16. Glycogen phosphorylase, EC 2.4.1.1
   Branching glycogen + Phosphate -> D-Glucose 1-phosphate  (cytosol)
   Genes: WP_087505271.1

17. Glucose-1-phosphate adenylyltransferase, EC 2.7.7.27
   ATP + D-Glucose 1-phosphate + H+ -> ADPglucose + Diphosphate  (cytosol)
   Genes: WP_087507032.1 or WP_087507676.1

18. Glycogen synthase (ADPGlc), EC 2.4.1.21
   ADPglucose -> ADP + Glycogen + H+  (cytosol)
   Genes: WP_087504231.1 or WP_087507256.1

19. Glycogen phosphorylase
   Glycogen + Phosphate -> D-Glucose 1-phosphate  (cytosol)
   Genes: WP_087504724.1 or WP_087505271.1

20. Glycogen debranching enzyme (bglycogen -> glycogen), EC 2.4.1.18
   Branching glycogen -> Glycogen  (cytosol)
   Genes: WP_087504723.1

Subsystem: Glycolysis / Gluconeogenesis